FAD biosynthesis in Pilibacter termitis

Class: Cofactor biosynthesis. Proteins placed by automatic annotation (unreviewed entries).

Sub-pathway: FAD from FMN
Step 1 of 1: FAD synthase (EC 2.7.7.2); riboflavin kinase (EC 2.7.1.26). Genes: SAMN02745116_00576 (A0A1T4L9Y2)
  FMN + ATP + H(+) = FAD + diphosphate [RHEA:17237]
  riboflavin + ATP = FMN + ADP + H(+) [RHEA:14357]
